Phosphotransferase system (PTS) - Pseudomonas khavaziana
KEGG pathway pkv02060
Organism: Pseudomonas khavaziana (Prokaryotes > Bacteria > other Gammaproteobacteria > Pseudomonas)
Projected from a reference pathway through KEGG orthologs, so not all of it need apply to this organism.
Only part of this genome's gene assignments is listed here.
Class: Environmental Information Processing > Membrane transport

## Interactions and regulation (reference wiring, genes placed by orthology)
* Key: -> activation, -| inhibition, => induced expression, =| repressed expression, --- binding, -+- dissociation, ..> indirect effect, -/- lost interaction, ... state change.
* pfkB is linked to beta-D-Fructose 1,6-bisphosphate (relation type not given)
* N-Acetyl-D-glucosamine is linked to nagE (relation type not given)
* nagE is linked to N-Acetyl-D-glucosamine 6-phosphate (relation type not given)
* Nitrogen is linked to ptsN (relation type not given)
* alpha,alpha-Trehalose is linked to treP (relation type not given)
* treP is linked to alpha,alpha'-Trehalose 6-phosphate (relation type not given)

## Genes
* pfkB (QYQ93_04975): 1-phosphofructokinase [K00882; EC 2.7.1.56]
* nagE (QYQ93_23770): N-acetylglucosamine PTS system EIICBA or EIICB component [K02804; EC 2.7.1.193]
* ptsN (QYQ93_05360): nitrogen PTS system EIIA component [K02806; EC 2.7.1.-]
* treP (QYQ93_23825): trehalose PTS system EIIBC or EIIBCA component [K02819; EC 2.7.1.201]
* ptsP (QYQ93_27765): phosphotransferase system, enzyme I, PtsP [K08484; EC 2.7.3.9]
* ptsP (QYQ93_04970): multiphosphoryl transfer protein [K23993; EC 2.7.3.9, 2.7.1.202]
* ptsP (QYQ93_23765): multiphosphoryl transfer protein [K23993; EC 2.7.3.9, 2.7.1.202]
* ptsP (QYQ93_23805): multiphosphoryl transfer protein [K23993; EC 2.7.3.9, 2.7.1.202]
